Solute transport > carrier-mediated transport > CDF superfamily > CDF family > manganese cation transporter (Mn-CDF)
Lotus japonicus, MapMan bin assignment (PLAZA 5.0)

Identifier: 24.2.9.2.2
Parent bin: Solute transport > carrier-mediated transport > CDF superfamily > CDF family

Genes assigned to this bin (8):
Lj1g0003910, Lj1g0016343, Lj1g0024905, Lj3g0020383, Lj4g0007181, Lj6g0005550, Lj6g0008932, LjContig00141g0015943
